Organism: Epilithonimonas bovis DSM 19482. Proteins placed by automatic annotation (unreviewed entries).

Sub-pathway: D-glyceraldehyde 3-phosphate and glycerone phosphate from D-glucose
Step 2 of 4: glucose-6-phosphate isomerase (EC 5.3.1.9). Genes: pgi (SAMN05660493_01436, A0A1U7PXN8)
  alpha-D-glucose 6-phosphate = beta-D-fructose 6-phosphate [RHEA:11816]
Step 3 of 4: 6-phosphofructokinase (EC 2.7.1.11). Genes: pfkA (SAMN05660493_03018, A0A1U7PZQ0)
  beta-D-fructose 6-phosphate + ATP = beta-D-fructose 1,6-bisphosphate + ADP + H(+) [RHEA:16109]
Step 4 of 4: fructose-bisphosphate aldolase (EC 4.1.2.13). Genes: SAMN05660493_02523 (A0A1U7PW65)
  beta-D-fructose 1,6-bisphosphate = D-glyceraldehyde 3-phosphate + dihydroxyacetone phosphate [RHEA:14729]

Sub-pathway: D-glyceraldehyde 3-phosphate from glycerone phosphate
Step 1 of 1: triose-phosphate isomerase (EC 5.3.1.1). Genes: tpiA (SAMN05660493_03273, A0A1U7Q0J7)
  D-glyceraldehyde 3-phosphate = dihydroxyacetone phosphate [RHEA:18585]

Sub-pathway: pyruvate from D-glyceraldehyde 3-phosphate
Step 2 of 5: phosphoglycerate kinase (EC 2.7.2.3). Genes: pgk (SAMN05660493_01397, A0A1U7PW29)
  (2R)-3-phosphoglycerate + ATP = (2R)-3-phospho-glyceroyl phosphate + ADP [RHEA:14801]
Step 3 of 5: phosphoglycerate mutase (2,3-diphosphoglycerate-dependent) (EC 5.4.2.11); phosphoglycerate mutase (2,3-diphosphoglycerate-independent) (EC 5.4.2.12). Genes: gpmI (SAMN05660493_00289, A0A1U7PV41)
  (2R)-2-phosphoglycerate = (2R)-3-phosphoglycerate [RHEA:15901]
Step 4 of 5: phosphopyruvate hydratase (EC 4.2.1.11). Genes: eno (SAMN05660493_02872, A0A1U7PX60)
  (2R)-2-phosphoglycerate = phosphoenolpyruvate + H2O [RHEA:10164]
Step 5 of 5: pyruvate kinase (EC 2.7.1.40). Genes: SAMN05660493_02998 (A0A1U7Q154)
  pyruvate + ATP = phosphoenolpyruvate + ADP + H(+) [RHEA:18157]

Pathway: glycolysis (carbohydrate degradation) in Epilithonimonas bovis DSM 19482.
